Folate biosynthesis in Caloramator E03

Genome GCF_006016075.1 (Clostridia); 5 of 9 orthologous groups present.

- FolE2, GTP cyclohydrolase II (COG1469; EC 3.5.4.16): FDN13_RS03700 (WP_138978965.1, 256 aa)
  GTP + H2O = 7,8-dihydroneopterin 3'-triphosphate + formate + H(+)
- NIF3, GTP cyclohydrolase II (COG0327; EC 3.5.4.16): FDN13_RS01020 (WP_138978473.1, 366 aa)
  GTP + H2O = 7,8-dihydroneopterin 3'-triphosphate + formate + H(+)
- FolK, 7,8-dihydro-6-hydroxymethylpterin-pyrophosphokinase (COG0801; EC 2.7.6.3): FDN13_RS03690 (WP_138978963.1, 155 aa)
  6-hydroxymethyl-7,8-dihydropterin + ATP = (7,8-dihydropterin-6-yl)methyl diphosphate + AMP + H(+)
- FolP, Dihydropteroate synthase (COG0294; EC 2.5.1.15): FDN13_RS03695 (WP_138978964.1, 278 aa)
  (7,8-dihydropterin-6-yl)methyl diphosphate + 4-aminobenzoate = 7,8-dihydropteroate + diphosphate
- FolC, Folylpolyglutamate synthase/Dihydrofolate synthase (COG0285; EC 6.3.2.12;EC 6.3.2.17): FDN13_RS04155 (WP_138979046.1, 430 aa)
  7,8-dihydropteroate + L-glutamate + ATP = 7,8-dihydrofolate + ADP + phosphate + H(+); (6S)-5,6,7,8-tetrahydrofolyl-(gamma-L-Glu)(n) + L-glutamate + ATP = (6S)-5,6,7,8-tetrahydrofolyl-(gamma-L-Glu)(n+1) + ADP + phosphate + H(+)
Not found in this genome: FolE (COG0302), PhoA (COG1785), FolB (COG1539), FolA (COG0262)
